# Phytohormone action > gibberellin > modification and degradation > SAM-dependent carboxyl methyltransferase (GAMT)

Organism: Coffea canephora
Source: MapMan bin assignment (PLAZA 5.0)

Genes assigned to this bin (1):
- Cc05_g14330

Identifier: 11.6.3.2
Parent bin: Phytohormone action > gibberellin > modification and degradation
